Organism: Endocarpon pusillum Z07020. Proteins placed by automatic annotation (unreviewed entries).

Member: lycopene beta-cyclase (EC 5.5.1.19); 15-cis-phytoene synthase (EC 2.5.1.32). Genes: EPUS_05372 (U1HX01)
  all-trans-lycopene = gamma-carotene [RHEA:32219]
  gamma-carotene = all-trans-beta-carotene [RHEA:32239]
  2 (2E,6E,10E)-geranylgeranyl diphosphate = 15-cis-phytoene + 2 diphosphate [RHEA:34475]

Pathway: beta-carotene biosynthesis (carotenoid biosynthesis) in Endocarpon pusillum Z07020.
